NAD(+) biosynthesis in Coniophora puteana RWD-64-598 SS2

Class: Cofactor biosynthesis. Proteins placed by automatic annotation (unreviewed entries).

Sub-pathway: nicotinate D-ribonucleotide from nicotinate
Step 1 of 1: nicotinate phosphoribosyltransferase (EC 6.3.4.21). Genes: CONPUDRAFT_50654 (A0A5M3MZT2)
  5-phospho-alpha-D-ribose 1-diphosphate + nicotinate + ATP + H2O = nicotinate beta-D-ribonucleotide + ADP + phosphate + diphosphate [RHEA:36163]

Sub-pathway: quinolinate from L-kynurenine
Step 1 of 3: kynurenine 3-monooxygenase (EC 1.14.13.9). Genes: BNA4 (CONPUDRAFT_97613, A0A5M3N0V9)
  L-kynurenine + NADPH + O2 + H(+) = 3-hydroxy-L-kynurenine + NADP(+) + H2O [RHEA:20545]
Step 2 of 3: kynureninase (EC 3.7.1.3). Genes: BNA5 (CONPUDRAFT_97615, A0A5M3N0T8)
  L-kynurenine + H2O = anthranilate + L-alanine + H(+) [RHEA:16813]
  3-hydroxy-L-kynurenine + H2O = 3-hydroxyanthranilate + L-alanine + H(+) [RHEA:25143]
Step 3 of 3: 3-hydroxyanthranilate 3,4-dioxygenase (EC 1.13.11.6). Genes: BNA1 (CONPUDRAFT_131362, A0A5M3MB74), BNA1 (CONPUDRAFT_139862, A0A5M3MB97)
  3-hydroxyanthranilate + O2 = (2Z,4Z)-2-amino-3-carboxymuconate 6-semialdehyde [RHEA:17953]

Sub-pathway: nicotinate D-ribonucleotide from quinolinate
Step 1 of 1: nicotinate-nucleotide diphosphorylase (carboxylating) (EC 2.4.2.19). Genes: CONPUDRAFT_123197 (A0A5M3MT61)
  nicotinate beta-D-ribonucleotide + CO2 + diphosphate = quinolinate + 5-phospho-alpha-D-ribose 1-diphosphate + 2 H(+) [RHEA:12733]

Sub-pathway: deamido-NAD(+) from nicotinate D-ribonucleotide
Step 1 of 1: nicotinate-nucleotide adenylyltransferase (EC 2.7.7.18); nicotinamide-nucleotide adenylyltransferase (EC 2.7.7.1). Genes: CONPUDRAFT_125134 (A0A5M3MMH5)
  nicotinate beta-D-ribonucleotide + ATP + H(+) = deamido-NAD(+) + diphosphate [RHEA:22860]
  beta-nicotinamide D-ribonucleotide + ATP + H(+) = diphosphate + NAD(+) [RHEA:21360]

Sub-pathway: NAD(+) from deamido-NAD(+) (L-Gln route)
Step 1 of 1: NAD(+) synthase (glutamine-hydrolyzing) (EC 6.3.5.1). Genes: CONPUDRAFT_167060 (A0A5M3MJI6)
  deamido-NAD(+) + L-glutamine + ATP + H2O = L-glutamate + AMP + diphosphate + NAD(+) + H(+) [RHEA:24384]
